(S)-allantoin degradation in Aspergillus luchuensis

Class: Nitrogen metabolism. Proteins placed by automatic annotation (unreviewed entries).

Sub-pathway: allantoate from (S)-allantoin
Step 1 of 1: allantoinase (EC 3.5.2.5). Genes: AKAW2_41020A (A0A146FIM7)
  (S)-allantoin + H2O = allantoate + H(+) [RHEA:17029]
